Organism: Chondrus crispus
Source: MapMan bin assignment (Mercator4 X4, Ensembl Plants 39)

Phosphoribohydrolase (1):
- CHC_T00001062001 (hypothetical protein)

MapMan bin: Phytohormones > cytokinin > synthesis
Identifier: 11.4.1
Parent bin: Phytohormones > cytokinin
Child terms with annotated genes: Phytohormones > cytokinin > synthesis > cytokinin phosphoribohydrolase (1)
